Tropane, piperidine and pyridine alkaloid biosynthesis - Medicago truncatula (barrel medic)
KEGG pathway mtr00960
Organism: Medicago truncatula (barrel medic) (Eukaryotes > Plants > Eudicots > Pea family)
The steps and any description are KEGG's general ones. This genome's genes are matched to them by orthology.
Class: Metabolism > Biosynthesis of other secondary metabolites

[Reactions]
* Cadaverine => 5-Aminopentanal. Cadaverine + H2O + Oxygen <=> 5-Aminopentanal + Ammonia + Hydrogen peroxide (R06740, EC 1.4.3.21). Catalysed by primary-amine oxidase: 11413114, 11413174, 11416558, 11422876, 11436551, 25492054, 25494030, 25494032, 25501447.
* L-Phenylalanine <=> Phenylpyruvate. L-Phenylalanine + 2-Oxoglutarate <=> Phenylpyruvate + L-Glutamate (R00694, EC 2.6.1.1, 2.6.1.5, 2.6.1.9). Catalysed by aspartate aminotransferase, chloroplastic: 25481947; tyrosine aminotransferase: 11406369; histidinol-phosphate aminotransferase: 25495946; aspartate aminotransferase, cytoplasmic: 25490097; aspartate aminotransferase, mitochondrial: 11408458, 11419383; bifunctional aspartate aminotransferase and glutamate/aspartate-prephenate aminotransferase: 11440930, 25499524.
* N-Methylputrescine => 1-Methylpyrrolinium. N-Methylputrescine + Oxygen + H+ <=> 1-Methylpyrrolinium + Hydrogen peroxide + Ammonia (R04027, EC 1.4.3.21). Catalysed by primary-amine oxidase: 11413114, 11413174, 11416558, 11422876, 11436551, 25492054, 25494030, 25494032, 25501447.
* Tropinone => Tropine. Tropine + NADP+ <=> Tropinone + NADPH + H+ (R02832, EC 1.1.1.206). Catalysed by tropinone reductase I: 25489333, 25489336, 25489346, 25489350, 25492542, 25492543, 25498569, 25498570.

[Other genes on the map]
* 11407003: chalcone synthase 4 [K00660; EC 2.3.1.74]
* 11411483: chalcone synthase 1A [K00660; EC 2.3.1.74]
* 11418796: chalcone synthase 2 [K00660; EC 2.3.1.74]
* 11419346: chalcone synthase 5 [K00660; EC 2.3.1.74]
* 11420334: chalcone synthase 8 [K00660; EC 2.3.1.74]
* 11420610: chalcone synthase 2 [K00660; EC 2.3.1.74]
* 11420611: chalcone synthase 2 [K00660; EC 2.3.1.74]
* 11421144: chalcone synthase 2 [K00660; EC 2.3.1.74]
* 11424172: chalcone synthase 2 [K00660; EC 2.3.1.74]
* 11428910: chalcone synthase 5 [K00660; EC 2.3.1.74]
* 11436702: chalcone synthase 4 [K00660; EC 2.3.1.74]
* 11438511: chalcone synthase 1A [K00660; EC 2.3.1.74]
* 11439469: chalcone synthase 1B [K00660; EC 2.3.1.74]
* 11440049: chalcone synthase [K00660; EC 2.3.1.74]
* 11442534: chalcone synthase 4 [K00660; EC 2.3.1.74]
* 120577917: chalcone synthase 4 [K00660; EC 2.3.1.74]
* 25485043: chalcone synthase 8 [K00660; EC 2.3.1.74]
* 25489717: stilbene synthase 4 [K00660; EC 2.3.1.74]
* 25494497: chalcone synthase 9 [K00660; EC 2.3.1.74]
* 25494498: chalcone synthase 9 [K00660; EC 2.3.1.74]
* 25499670: chalcone synthase 4 [K00660; EC 2.3.1.74]
